Ubiquinone biosynthesis in Paraphaeosphaeria sporulosa

Class: Cofactor biosynthesis. Proteins placed by automatic annotation (unreviewed entries).

Member: 2-methoxy-6-polyprenyl-1,4-benzoquinol methylase (EC 2.1.1.201). Genes: COQ5 (CC84DRAFT_1254523, A0A177CXA9)
  a 2-methoxy-6-(all-trans-polyprenyl)benzene-1,4-diol + S-adenosyl-L-methionine = a 5-methoxy-2-methyl-3-(all-trans-polyprenyl)benzene-1,4-diol + S-adenosyl-L-homocysteine + H(+) [RHEA:28286]
Member: 3-demethylubiquinol 3-O-methyltransferase (EC 2.1.1.64); polyprenyldihydroxybenzoate methyltransferase (EC 2.1.1.114). Genes: COQ3 (CC84DRAFT_1254405, A0A177CXX8)
  a 3-demethylubiquinol + S-adenosyl-L-methionine = a ubiquinol + S-adenosyl-L-homocysteine + H(+) [RHEA:44380]
  a 3-demethylubiquinone + S-adenosyl-L-methionine = a ubiquinone + S-adenosyl-L-homocysteine [RHEA:81215]
  a 3,4-dihydroxy-5-(all-trans-polyprenyl)benzoate + S-adenosyl-L-methionine = a 4-hydroxy-3-methoxy-5-(all-trans-polyprenyl)benzoate + S-adenosyl-L-homocysteine + H(+) [RHEA:44452]
Member: 3-demethoxyubiquinol 3-hydroxylase (EC 1.14.99.60). Genes: COQ7 (CC84DRAFT_1159561, A0A177CXD2)
  a 5-methoxy-2-methyl-3-(all-trans-polyprenyl)benzene-1,4-diol + AH2 + O2 = a 3-demethylubiquinol + A + H2O [RHEA:50908]
Member: 4-hydroxy-3-methoxy-5-polyprenylbenzoate decarboxylase (EC 4.1.1.130). Genes: COQ4 (CC84DRAFT_1089363, A0A177CHW8)
  a 4-hydroxy-3-methoxy-5-(all-trans-polyprenyl)benzoate + H(+) = a 2-methoxy-6-(all-trans-polyprenyl)phenol + CO2 [RHEA:81179]
Member: 2-methoxy-6-polyprenylphenol 4-hydroxylase (EC 1.14.15.46); 4-hydroxy-3-polyprenylbenzoate 5-hydroxylase (EC 1.14.15.45). Genes: COQ6 (CC84DRAFT_1141590, A0A177CP50)
  a 2-methoxy-6-(all-trans-polyprenyl)phenol + 2 reduced [2Fe-2S]-[ferredoxin] + O2 + 2 H(+) = a 2-methoxy-6-(all-trans-polyprenyl)benzene-1,4-diol + 2 oxidized [2Fe-2S]-[ferredoxin] + H2O [RHEA:81183]
  a 4-hydroxy-3-(all-trans-polyprenyl)benzoate + 2 reduced [2Fe-2S]-[ferredoxin] + O2 + 2 H(+) = a 3,4-dihydroxy-5-(all-trans-polyprenyl)benzoate + 2 oxidized [2Fe-2S]-[ferredoxin] + H2O [RHEA:81195]
Other members. Genes: CC84DRAFT_859463 (A0A177C8V8)
